Protein lipoylation via endogenous pathway in Teredinibacter turnerae T7901

Class: Protein modification. Proteins placed by automatic annotation (unreviewed entries).

Sub-pathway: protein N(6)-(lipoyl)lysine from octanoyl-[acyl-carrier-protein]
Step 1 of 2: lipoyl(octanoyl) transferase (EC 2.3.1.181). Genes: lipB (TERTU_0610, C5BNP0)
  octanoyl-[ACP] + L-lysyl-[protein] = N(6)-octanoyl-L-lysyl-[protein] + holo-[ACP] + H(+) [RHEA:17665]
Step 2 of 2: lipoyl synthase (EC 2.8.1.8). Genes: lipA (TERTU_0611, C5BNP1)
  [[Fe-S] cluster scaffold protein carrying a second [4Fe-4S](2+) cluster] + N(6)-octanoyl-L-lysyl-[protein] + 2 oxidized [2Fe-2S]-[ferredoxin] + 2 S-adenosyl-L-methionine + 4 H(+) = [[Fe-S] cluster scaffold protein] + N(6)-[(R)-dihydrolipoyl]-L-lysyl-[protein] + 4 Fe(3+) + 2 hydrogen sulfide + 2 5'-deoxyadenosine + 2 L-methionine + 2 reduced [2Fe-2S]-[ferredoxin] [RHEA:16585]
